Pathway: Carbapenem biosynthesis - Pseudoxanthomonas daejeonensis
KEGG pathway pdd00332
Organism: Pseudoxanthomonas daejeonensis (Prokaryotes > Bacteria > other Gammaproteobacteria > Pseudoxanthomonas)
Derived from the reference map by orthology, which does not show that the pathway is active here.
Only part of this genome's gene assignments is listed here.
Class: Metabolism > Biosynthesis of other secondary metabolites

Reactions
L-Glutamate => L-Glutamyl 5-phosphate. ATP + L-Glutamate <=> ADP + L-Glutamyl 5-phosphate (R00239, EC 2.7.2.11). Catalysed by glutamate 5-kinase: proB (MNQ95_00235).
L-Glutamyl 5-phosphate => L-Glutamate 5-semialdehyde. L-Glutamate 5-semialdehyde + Orthophosphate + NADP+ <=> L-Glutamyl 5-phosphate + NADPH + H+ (R03313, EC 1.2.1.41). Catalysed by glutamate-5-semialdehyde dehydrogenase: MNQ95_00230.
